Pathway: Pyrimidine metabolism - Actinoalloteichus caeruleus
KEGG pathway acau00240
Organism: Actinoalloteichus caeruleus (Prokaryotes > Bacteria > Actinomycetota > Actinoalloteichus)
Projected from a reference pathway through KEGG orthologs, so not all of it need apply to this organism.
Only part of this genome's gene assignments is listed here.
Class: Metabolism > Nucleotide metabolism

[Pyrimidine ribonucleotide biosynthesis, UMP => UDP/UTP,CDP/CTP (module M00052, complete in this genome)]
(1) UMP <=> UDP. ATP + UMP <=> ADP + UDP (R00158, EC 2.7.4.22). Catalysed by uridylate kinase: pyrH (ACOJVX_18475).
(2) UDP <=> UTP. ATP + UDP <=> ADP + UTP (R00156, EC 2.7.4.6). Catalysed by nucleoside-diphosphate kinase: ndk (ACOJVX_19445).
(3) UTP => CTP. ATP + UTP + Ammonia <=> ADP + Orthophosphate + CTP (R00571, EC 6.3.4.2). Catalysed by CTP synthase: ACOJVX_07415. Alternatively: ATP + UTP + L-Glutamine + H2O <=> ADP + Orthophosphate + CTP + L-Glutamate (R00573, EC 6.3.4.2). Catalysed by CTP synthase: ACOJVX_07415.
(4) CTP <=> CDP. ATP + CDP <=> ADP + CTP (R00570, EC 2.7.4.6). Catalysed by nucleoside-diphosphate kinase: ndk.

[Pyrimidine deoxyribonucleotide biosynthesis, UDP => dTTP (module M00938, complete in this genome)]
(1) UDP => dUDP. Reaction R02018.
(2) dUDP <=> dUTP. ATP + dUDP <=> ADP + dUTP (R02331, EC 2.7.4.6). Catalysed by nucleoside-diphosphate kinase: ndk.
(3) dUTP => dUMP. dUTP + H2O <=> dUMP + Diphosphate (R02100, EC 3.6.1.23). Catalysed by dUTP diphosphatase: dut (ACOJVX_06250).
(4) dUMP => dTMP. 5,10-Methylenetetrahydrofolate + dUMP + NADPH + H+ <=> Tetrahydrofolate + dTMP + NADP+ (R06613, EC 2.1.1.148). Catalysed by thymidylate synthase (FAD): thyX (ACOJVX_18005).
(5) dTMP => dTDP. ATP + dTMP <=> ADP + dTDP (R02094, EC 2.7.4.9). Catalysed by dTMP kinase: ACOJVX_01380, ACOJVX_21920.
(6) dTDP <=> dTTP. ATP + dTDP <=> ADP + dTTP (R02093, EC 2.7.4.6). Catalysed by nucleoside-diphosphate kinase: ndk.

[Further reactions]
* L-Glutamine => Carbamoyl phosphate. 2 ATP + L-Glutamine + HCO3- + H2O <=> 2 ADP + Orthophosphate + L-Glutamate + Carbamoyl phosphate (R00575, EC 6.3.5.5). Catalysed by carbamoyl-phosphate synthase large subunit: carB (ACOJVX_08065), carB (ACOJVX_12420); carbamoyl-phosphate synthase small subunit: carA (ACOJVX_08060).
* N-Carbamoyl-L-aspartate <=> (S)-Dihydroorotate. (S)-Dihydroorotate + H2O <=> N-Carbamoyl-L-aspartate (R01993, EC 3.5.2.3). Catalysed by dihydroorotase: ACOJVX_10010.
* Orotate + 5-Phospho-alpha-D-ribose 1-diphosphate <=> Orotidine 5'-phosphate. Orotidine 5'-phosphate + Diphosphate <=> Orotate + 5-Phospho-alpha-D-ribose 1-diphosphate (R01870, EC 2.4.2.10). Catalysed by orotate phosphoribosyltransferase: pyrE (ACOJVX_24775).
* Orotidine 5'-phosphate => UMP. Orotidine 5'-phosphate <=> UMP + CO2 (R00965, EC 4.1.1.23). Catalysed by orotidine-5'-phosphate decarboxylase: pyrF (ACOJVX_08070).
* Uracil => UMP. UMP + Diphosphate <=> Uracil + 5-Phospho-alpha-D-ribose 1-diphosphate (R00966, EC 2.4.2.9). Catalysed by uracil phosphoribosyltransferase: upp (ACOJVX_22435); pyrimidine operon attenuation protein / uracil phosphoribosyltransferase: pyrR (ACOJVX_08040).
* UMP => Uridine. UMP + H2O <=> Uridine + Orthophosphate (R00963, EC 3.1.3.5). Catalysed by 5'/3'-nucleotidase: surE (ACOJVX_20610).
* dUMP => dUDP. ATP + dUMP <=> ADP + dUDP (R02098, EC 2.7.4.9). Catalysed by dTMP kinase: ACOJVX_01380, ACOJVX_21920.
* dUMP => Deoxyuridine. dUMP + H2O <=> Deoxyuridine + Orthophosphate (R02102, EC 3.1.3.5). Catalysed by 5'/3'-nucleotidase: surE.
* dTMP => Thymidine. dTMP + H2O <=> Thymidine + Orthophosphate (R01569, EC 3.1.3.5). Catalysed by 5'/3'-nucleotidase: surE.
* CMP => Cytidine. CMP + H2O <=> Cytidine + Orthophosphate (R00511, EC 3.1.3.5). Catalysed by 5'/3'-nucleotidase: surE.
* CMP <=> CDP. ATP + CMP <=> ADP + CDP (R00512, EC 2.7.4.25). Catalysed by CMP/dCMP kinase: cmk (ACOJVX_17465).
* dCDP <=> dCTP. ATP + dCDP <=> ADP + dCTP (R02326, EC 2.7.4.6). Catalysed by nucleoside-diphosphate kinase: ndk.
* dCMP => Deoxycytidine. dCMP + H2O <=> Deoxycytidine + Orthophosphate (R01664, EC 3.1.3.5). Catalysed by 5'/3'-nucleotidase: surE.
* dCMP <=> dCDP. ATP + dCMP <=> ADP + dCDP (R01665, EC 2.7.4.25). Catalysed by CMP/dCMP kinase: cmk.
* 2'-Deoxy-5-hydroxymethylcytidine-5'-diphosphate => 2'-Deoxy-5-hydroxymethylcytidine-5'-triphosphate. 2'-Deoxy-5-hydroxymethylcytidine-5'-diphosphate + ATP <=> 2'-Deoxy-5-hydroxymethylcytidine-5'-triphosphate + ADP (R00139, EC 2.7.4.6). Catalysed by nucleoside-diphosphate kinase: ndk.
* dCTP => dUTP. dCTP + H2O <=> dUTP + Ammonia (R02325, EC 3.5.4.13). Catalysed by dCTP deaminase: dcd (ACOJVX_24865).
* 3'-UMP => Uridine. 3'-UMP + H2O <=> Uridine + Orthophosphate (R01877, EC 3.1.3.6). Catalysed by 5'/3'-nucleotidase: surE.
* 3'-CMP => Cytidine. 3'-CMP + H2O <=> Cytidine + Orthophosphate (R02370, EC 3.1.3.6). Catalysed by 5'/3'-nucleotidase: surE.

[Modules complete in this genome]
* Pyrimidine ribonucleotide biosynthesis, UMP => UDP/UTP,CDP/CTP (M00052)
* Pyrimidine deoxyribonucleotide biosynthesis, UDP => dTTP (M00938)
